XMP biosynthesis via de novo pathway in Halomonas korlensis

Class: Purine metabolism. Proteins placed by automatic annotation (unreviewed entries).

Sub-pathway: XMP from IMP
Step 1 of 1: IMP dehydrogenase (EC 1.1.1.205). Genes: guaB (SAMN04487955_104104, A0A1I7HAM0)
  IMP + NAD(+) + H2O = XMP + NADH + H(+) [RHEA:11708]
